Cell wall organisation > hemicellulose > heteromannan > modification and degradation > endo-beta-1,4-mannanase
Sequoiadendron giganteum, MapMan bin assignment (PLAZA 5.0)

Identifier: 21.2.3.2.2
Parent bin: Cell wall organisation > hemicellulose > heteromannan > modification and degradation

Genes assigned to this bin (11):
SEGI_41434, SEGI_01324, SEGI_05354, SEGI_10299, SEGI_34900, SEGI_27549, SEGI_11736, SEGI_24496, SEGI_11532, SEGI_36902, SEGI_30755
